Organism: Caldimonas caldifontis. Proteins placed by automatic annotation (unreviewed entries).

Sub-pathway: glutathione from L-cysteine and L-glutamate
Step 2 of 2: glutathione synthase (EC 6.3.2.3). Genes: gshB (C1704_07685, A0A2S5SVV3)
  gamma-L-glutamyl-L-cysteine + glycine + ATP = glutathione + ADP + phosphate + H(+) [RHEA:13557]

Pathway: glutathione biosynthesis (sulfur metabolism) in Caldimonas caldifontis.
